Oribacterium_sp._NK2B42_[OrispNK2B42_FD]-draft (thh32/MiMiC2): L-tryptophan degradation VI (via tryptamine)
Organism: Oribacterium sp. NK2B42
4 reactions and 1 gene.

1. Tyramine:oxygen oxidoreductase(deaminating)(flavin-containing), EC 1.4.3.21
   H2O + O2 + Tyramine → NH3 + H2O2 + 4-Hydroxyphenylacetaldehyde  (cytosol)
   Genes: scaffold00013_39712_38537

2. Aminoacetone:oxygen oxidoreductase(deaminating)(flavin-containing), EC 1.4.3.21
   H2O + O2 + Aminoacetone → NH3 + H2O2 + 2-Oxopropanal  (cytosol)
   Genes: scaffold00013_39712_38537

3. Phenethylamine:oxygen oxidoreductase (deaminating), EC 1.4.3.21
   H2O + O2 + Phenethylamine → NH3 + H2O2 + alpha-Tolualdehyde  (cytosol)
   Genes: scaffold00013_39712_38537

4. 4-(2-Aminoethyl)-1,2-benzenediol:oxygen oxidoreductase(deaminating)(flavin-containing), EC 1.4.3.21
   H2O + O2 + Dopamine → NH3 + H2O2 + Protocatechuatealdehyde  (cytosol)
   Genes: scaffold00013_39712_38537